Taurine biosynthesis in Hypsibius exemplaris

Class: Organosulfur biosynthesis. Proteins placed by automatic annotation (unreviewed entries).

Sub-pathway: hypotaurine from L-cysteine
Step 1 of 2: cysteine dioxygenase (EC 1.13.11.20). Genes: BV898_00578 (A0A1W0XDV9)
  L-cysteine + O2 = 3-sulfino-L-alanine + H(+) [RHEA:20441]
